Organism: Gossypium hirsutum
Source: MapMan bin assignment (PLAZA 5.0)

Component (14):
Gohir.A03G095000, Gohir.A10G130500, Gohir.A13G009000, Gohir.D10G183700, Gohir.A09G208000, Gohir.D02G018400, Gohir.D02G113300, Gohir.D09G201500, Gohir.A02G016800, Gohir.D13G009700, Gohir.D10G135900, Gohir.A10G177100, Gohir.D09G224600, Gohir.A09G222500

Component Sec24 (12):
Gohir.A13G171000 Gohir.D05G238000 Gohir.D13G176500 Gohir.D06G045700 Gohir.1Z049436 Gohir.A11G277500 Gohir.D05G378400 Gohir.D01G073800 Gohir.A06G045200 Gohir.A04G009500 Gohir.A01G087500 Gohir.A05G235800

MapMan bin: Vesicle trafficking > ER export trafficking > Coat protein II (COPII) coatomer machinery > coat protein complex > Sec23/24 cargo adaptor subcomplex
Identifier: 22.1.1.1.3
Parent bin: Vesicle trafficking > ER export trafficking > Coat protein II (COPII) coatomer machinery > coat protein complex
Child terms with annotated genes: Vesicle trafficking > ER export trafficking > Coat protein II (COPII) coatomer machinery > coat protein complex > Sec23/24 cargo adaptor subcomplex > component Sec23 (14); Vesicle trafficking > ER export trafficking > Coat protein II (COPII) coatomer machinery > coat protein complex > Sec23/24 cargo adaptor subcomplex > component Sec24 (12)
